Pathway: Amino sugar and nucleotide sugar metabolism - Flavobacterium plurextorum
KEGG pathway fplu00520
Organism: Flavobacterium plurextorum (Prokaryotes > Bacteria > Bacteroidota > Flavobacterium)
Derived from the reference map by orthology, which does not show that the pathway is active here.
Class: Metabolism > Glycan biosynthesis and metabolism

GDP-D-Rha4N biosynthesis, Fru-6P => GDP-D-Rha4N (module M01006, complete in this genome)
1) D-Fructose 6-phosphate <=> D-Mannose 6-phosphate. D-Mannose 6-phosphate <=> D-Fructose 6-phosphate (R00772, EC 5.3.1.8). Catalysed by mannose-6-phosphate isomerase: NLG42_23255, NLG42_01315.
2) D-Mannose 6-phosphate <=> D-Mannose 1-phosphate (R01818, EC 5.4.2.8). Catalysed by phosphomannomutase: glmM (NLG42_20635).
3) D-Mannose 1-phosphate <=> GDP-mannose. GTP + D-Mannose 1-phosphate <=> Diphosphate + GDP-mannose (R00885, EC 2.7.7.13). Catalysed by mannose-1-phosphate guanylyltransferase: NLG42_01620.
4) GDP-mannose => GDP-4-dehydro-6-deoxy-D-mannose. GDP-mannose <=> GDP-4-dehydro-6-deoxy-D-mannose + H2O (R00888, EC 4.2.1.47). Catalysed by GDPmannose 4,6-dehydratase: gmd (NLG42_01595).
5) GDP-4-dehydro-6-deoxy-D-mannose => GDP-4-amino-4,6-dideoxy-alpha-D-mannose. GDP-4-amino-4,6-dideoxy-alpha-D-mannose + 2-Oxoglutarate <=> GDP-4-dehydro-6-deoxy-D-mannose + L-Glutamate (R10460, EC 2.6.1.102). Catalysed by perosamine synthetase: NLG42_01580.

UDP-Gal biosynthesis, Gal => UDP-Gal (module M00554, complete in this genome)
1) alpha-D-Galactose => alpha-D-Galactose 1-phosphate. ATP + alpha-D-Galactose <=> ADP + alpha-D-Galactose 1-phosphate (R01092, EC 2.7.1.6). Catalysed by galactokinase: galK (NLG42_05170), NLG42_12420.
2) alpha-D-Galactose 1-phosphate <=> UDP-alpha-D-galactose. UDP-glucose + alpha-D-Galactose 1-phosphate <=> D-Glucose 1-phosphate + UDP-alpha-D-galactose (R00955, EC 2.7.7.12). Catalysed by UDPglucose--hexose-1-phosphate uridylyltransferase: NLG42_05165.

UDP-MurNAc biosynthesis, Fru-6P => UDP-MurNAc (module M00995, partly present)
1) D-Fructose 6-phosphate => D-Glucosamine 6-phosphate. L-Glutamine + D-Fructose 6-phosphate <=> L-Glutamate + D-Glucosamine 6-phosphate (R00768, EC 2.6.1.16). Catalysed by glutamine---fructose-6-phosphate transaminase (isomerizing): glmS (NLG42_03895).
2) D-Glucosamine 6-phosphate <=> alpha-D-Glucosamine 1-phosphate. Reaction R02060. No gene is listed for this step.
3) alpha-D-Glucosamine 1-phosphate => N-Acetyl-alpha-D-glucosamine 1-phosphate. Reaction R05332. No gene is listed for this step.
4) N-Acetyl-alpha-D-glucosamine 1-phosphate => UDP-N-acetyl-alpha-D-glucosamine. Reaction R00416. No gene is listed for this step.
5) UDP-N-acetyl-alpha-D-glucosamine => UDP-N-acetyl-3-(1-carboxyvinyl)-D-glucosamine. Phosphoenolpyruvate + UDP-N-acetyl-alpha-D-glucosamine <=> UDP-N-acetyl-3-(1-carboxyvinyl)-D-glucosamine + Orthophosphate (R00660, EC 2.5.1.7). Catalysed by UDP-N-acetylglucosamine 1-carboxyvinyltransferase: murA (NLG42_00700).
6) UDP-N-acetyl-3-(1-carboxyvinyl)-D-glucosamine => UDP-N-acetylmuramate. UDP-N-acetylmuramate + NAD+ <=> UDP-N-acetyl-3-(1-carboxyvinyl)-D-glucosamine + NADH + H+ (R03191, EC 1.3.1.98). Catalysed by UDP-N-acetylmuramate dehydrogenase: murB (NLG42_01030). Alternatively: UDP-N-acetylmuramate + NADP+ <=> UDP-N-acetyl-3-(1-carboxyvinyl)-D-glucosamine + NADPH + H+ (R03192, EC 1.3.1.98). Catalysed by UDP-N-acetylmuramate dehydrogenase: murB.

Further reactions
1,6-Anhydro-N-acetyl-beta-muramate => N-Acetylmuramic acid 6-phosphate. ATP + 1,6-Anhydro-N-acetyl-beta-muramate + H2O <=> ADP + N-Acetylmuramic acid 6-phosphate (R12755, EC 2.7.1.170). Catalysed by anhydro-N-acetylmuramic acid kinase: NLG42_23180.
alpha-D-Glucose => alpha-D-Glucose 6-phosphate. ATP + alpha-D-Glucose <=> ADP + alpha-D-Glucose 6-phosphate (R01786, EC 2.7.1.2). Catalysed by glucokinase: NLG42_15385.
UDP-glucose => UDP-glucuronate. UDP-glucose + H2O + 2 NAD+ <=> UDP-glucuronate + 2 NADH + 2 H+ (R00286, EC 1.1.1.22). Catalysed by UDPglucose 6-dehydrogenase: NLG42_01635.
UDP-glucose <=> UDP-alpha-D-galactose (R00291, EC 5.1.3.2). Catalysed by UDP-glucose 4-epimerase: galE (NLG42_08400).
D-Glucosamine 6-phosphate => D-Fructose 6-phosphate. D-Glucosamine 6-phosphate + H2O <=> D-Fructose 6-phosphate + Ammonia (R00765, EC 3.5.99.6). Catalysed by glucosamine-6-phosphate deaminase: nagB (NLG42_20935), nagB (NLG42_23135), nagB (NLG42_12435).
UDP-N-acetyl-alpha-D-glucosamine <=> UDP-N-acetyl-D-galactosamine (R00418, EC 5.1.3.7). Catalysed by UDP-N-acetylglucosamine/UDP-N-acetyl-alpha-D-glucosaminouronate 4-epimerase: NLG42_01640.
N-Acetyl-D-glucosamine <=> N-Acetyl-D-mannosamine (R01207, EC 5.1.3.8). Catalysed by N-acylglucosamine 2-epimerase: NLG42_18060.
N-Acetyl-D-glucosamine 6-phosphate => D-Glucosamine 6-phosphate. N-Acetyl-D-glucosamine 6-phosphate + H2O <=> D-Glucosamine 6-phosphate + Acetate (R02059, EC 3.5.1.25). Catalysed by N-acetylglucosamine-6-phosphate deacetylase: nagA (NLG42_18070).
Chitobiose => N-Acetyl-D-glucosamine. Chitobiose + H2O <=> 2 N-Acetyl-D-glucosamine (R00022, EC 3.2.1.52). Catalysed by beta-N-acetylhexosaminidase: NLG42_10865; hexosaminidase: NLG42_17765, NLG42_17770, NLG42_17980, NLG42_20930, NLG42_03295.
N-Acetylmuramic acid 6-phosphate <=> N-Acetyl-D-glucosamine 6-phosphate. (R)-Lactate + N-Acetyl-D-glucosamine 6-phosphate <=> N-Acetylmuramic acid 6-phosphate + H2O (R08555, EC 4.2.1.126). Catalysed by N-acetylmuramic acid 6-phosphate etherase: murQ (NLG42_23165), murQ (NLG42_12940).
alpha-D-Glucose 6-phosphate <=> beta-D-Fructose 6-phosphate (R02740, EC 5.3.1.9). Catalysed by glucose-6-phosphate isomerase: pgi (NLG42_03640).
alpha-D-Glucose 6-phosphate <=> D-Fructose 6-phosphate (R13199, EC 5.3.1.9). Catalysed by glucose-6-phosphate isomerase: pgi.
D-Glucose 1-phosphate <=> ADP-glucose. ATP + D-Glucose 1-phosphate <=> Diphosphate + ADP-glucose (R00948, EC 2.7.7.27). Catalysed by glucose-1-phosphate adenylyltransferase: NLG42_14970.
1,4-beta-D-Xylan => D-Xylose. D-Xylose + 1,4-beta-D-Xylan <=> 1,4-beta-D-Xylan + H2O (R01433, EC 3.2.1.37). Catalysed by xylan 1,4-beta-xylosidase: NLG42_10340.
GDP-L-fucose <=> GDP-4-dehydro-6-deoxy-D-mannose. GDP-L-fucose + NADP+ <=> GDP-4-dehydro-6-deoxy-D-mannose + NADPH + H+ (R05692, EC 1.1.1.271). Catalysed by GDP-L-fucose synthase: NLG42_01600.
D-Fructose => D-Fructose 6-phosphate. ATP + D-Fructose <=> ADP + D-Fructose 6-phosphate (R00760, EC 2.7.1.4). Catalysed by fructokinase: NLG42_21190, NLG42_16205.

Other genes on the map
NLG42_18040: dihydrodipicolinate synthase family protein [K01639; EC 4.1.3.3]
NLG42_08395: DegT/DnrJ/EryC1/StrS family aminotransferase [K13017; EC 2.6.1.98]
NLG42_01625: nucleotide sugar dehydrogenase [K02474; EC 1.1.1.136, 1.1.1.-]

Modules complete in this genome
UDP-Gal biosynthesis, Gal => UDP-Gal (M00554)
GDP-D-Rha4N biosynthesis, Fru-6P => GDP-D-Rha4N (M01006)
GDP-Man biosynthesis, Fru-6P => GDP-Man (M01000)
